CTP biosynthesis via salvage pathway in Salirhabdus euzebyi

Class: Pyrimidine metabolism. Proteins placed by automatic annotation (unreviewed entries).

Sub-pathway: CTP from cytidine
Step 1 of 3: uridine/cytidine kinase (EC 2.7.1.48). Genes: udk (HNQ94_002839, A0A841Q7R4)
  uridine + ATP = UMP + ADP + H(+) [RHEA:16825]
  cytidine + ATP = CMP + ADP + H(+) [RHEA:24674]
